Organism: Manihot esculenta

Inferred computationally, by protein orthology, from the curated rice pathway; names of forms and residue numbers follow that pathway's proteins.

Steps (the source gives no order):

Step 1: trans-zeatin+UDP-D-glucose->trans-zeatin-9-N-glucoside+UDP
Inputs: trans-zeatin + UDP-Glc
Outputs: trans-zeatin-9-N-glucoside + UDP
Compartment: cytosol
Where:
  UDP-Glc = UDP-alpha-D-glucose(2-)
  trans-zeatin-9-N-glucoside = 9-(alpha-D-glucosyl)-trans-zeatin

Step 2: dihydrozeatin+UDP-D-glucose->dihydrozeatin-9-N-glucoside+UDP
Inputs: dihydrozeatin + UDP-Glc
Outputs: dihydrozeatin-9-N-glucoside + UDP
Compartment: cytosol
Where:
  dihydrozeatin-9-N-glucoside = 9-(alpha-D-glucosyl)dihydrozeatin

Step 3: isopentenyladenine+UDP-D-glucose->isopentenyladenine-9-N-glucoside+UDP
Inputs: isopentenyladenine + UDP-Glc
Outputs: isopentenyladenine-9-N-glucoside + UDP
Compartment: cytosol
Enzyme or catalyst: UDP glucosyltransferase, hexosyltransferase activity (EC 2.4.1)
Where:
  isopentenyladenine = N(6)-dimethylallyladenine
  isopentenyladenine-9-N-glucoside = 9-(alpha-D-glucosyl)-N(6)-isopentenyladenine
  UDP glucosyltransferase = any of Homologues of UDP-glucoronosyl and UDP-glucosyl transferase domain containing protein (LOC_OS07G13770.1), Manes.09G048100.v8.1
  Homologues of UDP-glucoronosyl and UDP-glucosyl transferase domain containing protein (LOC_OS07G13770.1) = any of LOC110624488, LOC110607318, LOC110599637, LOC110605007, LOC110605186, LOC110619446, LOC110622982

Step 4: benzyladenine+UDP-D-glucose->benzyladenine-9-N-glucoside+UDP
Inputs: benzyladenine + UDP-Glc
Outputs: benzyladenine-9-N-glucoside + UDP
Compartment: cytosol
Where:
  benzyladenine = N-benzyladenine
  benzyladenine-9-N-glucoside = N-benzyl-9-(alpha-D-glucosyl)adenine

Step 5: kinetin+UDP-D-glucose->kinetin-9-N-glucoside+UDP
Inputs: kinetin + UDP-Glc
Outputs: kinetin-9-N-glucoside + UDP
Compartment: cytosol
Where:
  kinetin-9-N-glucoside = 9-(alpha-D-glucosyl)kinetin

Step 6: cis-zeatin+UDP-D-glucose->cis-zeatin-9-N-glucoside+UDP
Inputs: cis-zeatin + UDP-Glc
Outputs: cis-zeatin-9-N-glucoside + UDP
Compartment: cytosol
Where:
  cis-zeatin-9-N-glucoside = 9-(alpha-D-glucosyl)-cis-zeatin

Members (8): LOC110599637, LOC110605007, LOC110605186, LOC110607318, LOC110619446, LOC110622982, LOC110624488, Manes.09G048100.v8.1

Name of the pathway: Cytokinins 9-N-glucoside biosynthesis
Plant Reactome R-MES-1119375; GO: cytokinin biosynthetic process (GO:0009691)

Parent pathway: Hormone signaling, transport, and metabolism